A KEGG organism pathway
Organism: Salinivibrio costicola (Prokaryotes > Bacteria > other Gammaproteobacteria > Salinivibrio)
Derived from the reference map by orthology, which does not show that the pathway is active here.

Reactions:
  Succinate semialdehyde => Succinate. Succinate semialdehyde + NAD+ + H2O <=> Succinate + NADH + H+ (R00713, EC 1.2.1.16). Catalysed by succinate-semialdehyde dehydrogenase / glutarate-semialdehyde dehydrogenase: HBA18_07800.
  Succinate semialdehyde => Succinate. Succinate semialdehyde + NADP+ + H2O <=> Succinate + NADPH + H+ (R00714, EC 1.2.1.16, 1.2.1.79). Catalysed by succinate-semialdehyde dehydrogenase / glutarate-semialdehyde dehydrogenase: HBA18_07800.
  L-Glutamate <=> Ammonia + 2-Oxoglutarate. L-Glutamate + NAD+ + H2O <=> 2-Oxoglutarate + Ammonia + NADH + H+ (R00243, EC 1.4.1.2). Catalysed by glutamate dehydrogenase: HBA18_06995.
  L-Glutamate <=> Ammonia + 2-Oxoglutarate. L-Glutamate + NADP+ + H2O <=> 2-Oxoglutarate + Ammonia + NADPH + H+ (R00248, EC 1.4.1.13). Catalysed by glutamate synthase (NADPH) large chain: gltB (HBA18_02710); glutamate synthase (NADPH) small chain: HBA18_02705.
  L-Glutamine + 2-Oxoglutarate => L-Glutamate. 2 L-Glutamate + NADP+ <=> L-Glutamine + 2-Oxoglutarate + NADPH + H+ (R00114, EC 1.4.1.13). Catalysed by glutamate synthase (NADPH) large chain: gltB; glutamate synthase (NADPH) small chain: HBA18_02705.
  L-Glutamate => L-Glutamine. ATP + L-Glutamate + Ammonia <=> ADP + Orthophosphate + L-Glutamine (R00253, EC 6.3.1.2). Catalysed by glutamine synthetase: glnA (HBA18_12890).
  L-Glutamine => Ammonia + L-Glutamate. L-Glutamine + H2O <=> L-Glutamate + Ammonia (R00256, EC 3.5.1.2, 6.3.5.5). Catalysed by glutaminase: glsB (HBA18_02655); carbamoyl-phosphate synthase large subunit: carB (HBA18_11205); carbamoyl-phosphate synthase small subunit: carA (HBA18_11210).
  L-Glutamine => Carbamoyl phosphate. 2 ATP + L-Glutamine + HCO3- + H2O <=> 2 ADP + Orthophosphate + L-Glutamate + Carbamoyl phosphate (R00575, EC 6.3.5.5). Catalysed by carbamoyl-phosphate synthase large subunit: carB; carbamoyl-phosphate synthase small subunit: carA.
  2-Oxoglutaramate => 2-Oxoglutarate. 2-Oxoglutaramate + H2O <=> 2-Oxoglutarate + Ammonia (R00269, EC 3.5.1.3). Catalysed by omega-amidase: HBA18_08290.
  L-Glutamine => D-Glucosamine 6-phosphate. L-Glutamine + D-Fructose 6-phosphate <=> L-Glutamate + D-Glucosamine 6-phosphate (R00768, EC 2.6.1.16). Catalysed by glutamine---fructose-6-phosphate transaminase (isomerizing): glmS (HBA18_13320).
  L-Glutamine => 5-Phosphoribosylamine. 5-Phosphoribosylamine + Diphosphate + L-Glutamate <=> L-Glutamine + 5-Phospho-alpha-D-ribose 1-diphosphate + H2O (R01072, EC 2.4.2.14). Catalysed by amidophosphoribosyltransferase: purF (HBA18_09965).
  (S)-1-Pyrroline-5-carboxylate <=> L-Glutamate. (S)-1-Pyrroline-5-carboxylate + NAD+ + 2 H2O <=> L-Glutamate + NADH + H+ (R00707, EC 1.2.1.88). Catalysed by RHH-type transcriptional regulator, proline utilization regulon repressor / proline dehydrogenase / delta 1-pyrroline-5-carboxylate dehydrogenase: putA (HBA18_15920).
  (S)-1-Pyrroline-5-carboxylate <=> L-Glutamate. (S)-1-Pyrroline-5-carboxylate + NADP+ + 2 H2O <=> L-Glutamate + NADPH + H+ (R00708, EC 1.2.1.88). Catalysed by RHH-type transcriptional regulator, proline utilization regulon repressor / proline dehydrogenase / delta 1-pyrroline-5-carboxylate dehydrogenase: putA.
  L-Alanine <=> Pyruvate. L-Alanine + 2-Oxoglutarate <=> Pyruvate + L-Glutamate (R00258, EC 2.6.1.2). Catalysed by alanine-synthesizing transaminase: HBA18_09875.
  Pyruvate => L-Alanine. L-Alanine + NAD+ + H2O <=> Pyruvate + Ammonia + NADH + H+ (R00396, EC 1.4.1.1). Catalysed by alanine dehydrogenase: ald (HBA18_05150).
  L-Alanine => Pyruvate. L-Alanine + Glyoxylate <=> Pyruvate + Glycine (R00369, EC 2.6.1.44). Catalysed by alanine-glyoxylate transaminase / serine-glyoxylate transaminase / serine-pyruvate transaminase: HBA18_01560.
  2-Oxosuccinamate => Oxaloacetate. 2-Oxosuccinamate + H2O <=> Oxaloacetate + Ammonia (R00348, EC 3.5.1.3). Catalysed by omega-amidase: HBA18_08290.
  L-Aspartate <=> Oxaloacetate. L-Aspartate + 2-Oxoglutarate <=> Oxaloacetate + L-Glutamate (R00355, EC 2.6.1.1). Catalysed by aspartate aminotransferase: HBA18_13925.
  L-Aspartate => Oxaloacetate. L-Aspartate + H2O + Oxygen <=> Oxaloacetate + Ammonia + Hydrogen peroxide (R00357, EC 1.4.3.16). Catalysed by L-aspartate oxidase: nadB (HBA18_02880).
  L-Asparagine => L-Aspartate. L-Asparagine + H2O <=> L-Aspartate + Ammonia (R00485, EC 3.5.1.1). Catalysed by L-asparaginase: ansA (HBA18_09680).
  N-Acetyl-L-aspartate => L-Aspartate. N-Acetyl-L-aspartate + H2O <=> Acetate + L-Aspartate (R00488, EC 3.5.1.15). Catalysed by aspartoacylase: HBA18_16050.
  L-Aspartate => Fumarate. L-Aspartate <=> Fumarate + Ammonia (R00490, EC 4.3.1.1). Catalysed by aspartate ammonia-lyase: aspA (HBA18_12435).
  L-Aspartate <=> D-Aspartate (R00491, EC 5.1.1.13). Catalysed by aspartate racemase: HBA18_14825.
  L-Aspartate <=> L-Asparagine. ATP + L-Aspartate + L-Glutamine + H2O <=> AMP + Diphosphate + L-Asparagine + L-Glutamate (R00578, EC 6.3.5.4). Catalysed by asparagine synthase (glutamine-hydrolysing): asnB (HBA18_09070), asnB (HBA18_04850).
  L-Aspartate => N6-(1,2-Dicarboxyethyl)-AMP. GTP + IMP + L-Aspartate <=> GDP + Orthophosphate + N6-(1,2-Dicarboxyethyl)-AMP (R01135, EC 6.3.4.4). Catalysed by adenylosuccinate synthase: HBA18_12205.
  N6-(1,2-Dicarboxyethyl)-AMP => Fumarate. N6-(1,2-Dicarboxyethyl)-AMP <=> Fumarate + AMP (R01083, EC 4.3.2.2). Catalysed by adenylosuccinate lyase: purB (HBA18_09445).
  L-Aspartate => N-Carbamoyl-L-aspartate. Carbamoyl phosphate + L-Aspartate <=> Orthophosphate + N-Carbamoyl-L-aspartate (R01397, EC 2.1.3.2). Catalysed by aspartate carbamoyltransferase catalytic subunit: pyrB (HBA18_01870); aspartate carbamoyltransferase regulatory subunit: HBA18_01865.
  L-Aspartate => N-(L-Arginino)succinate. ATP + L-Citrulline + L-Aspartate <=> AMP + Diphosphate + N-(L-Arginino)succinate (R01954, EC 6.3.4.5). Catalysed by argininosuccinate synthase: HBA18_01060.
  N-(L-Arginino)succinate => Fumarate. N-(L-Arginino)succinate <=> Fumarate + L-Arginine (R01086, EC 4.3.2.1). Catalysed by argininosuccinate lyase / amino-acid N-acetyltransferase: argH (HBA18_01065).

Compounds on the reference map, across all species:
Ammonia; Pyruvate; L-Glutamate; 2-Oxoglutarate; Oxaloacetate; L-Alanine; Succinate; L-Aspartate; L-Glutamine; Fumarate; L-Asparagine; Citrate; Carbamoyl phosphate; Succinate semialdehyde; 4-Aminobutanoate; D-Glucosamine 6-phosphate; D-Aspartate; N-Carbamoyl-L-aspartate; 2-Oxoglutaramate; N-Acetyl-L-aspartate; 2-Oxosuccinamate; 5-Phosphoribosylamine; N-(L-Arginino)succinate; N6-(1,2-Dicarboxyethyl)-AMP; (S)-1-Pyrroline-5-carboxylate; N-Acetylaspartylglutamate; beta-Citryl-L-glutamate; N-Acetylaspartylglutamylglutamate

Name of this pathway: Alanine, aspartate and glutamate metabolism - Salinivibrio costicola
KEGG pathway scot00250
Class: Metabolism > Amino acid metabolism

Related pathways:
  Glycolysis / Gluconeogenesis; Citrate cycle (TCA cycle); Arginine biosynthesis; Purine metabolism; Pyrimidine metabolism; Glycine, serine and threonine metabolism; Monobactam biosynthesis; Lysine biosynthesis; Arginine and proline metabolism; Histidine metabolism; beta-Alanine metabolism; Cyanoamino acid metabolism; D-Amino acid metabolism; Glutathione metabolism; Amino sugar and nucleotide sugar metabolism; Pyruvate metabolism; Glyoxylate and dicarboxylate metabolism; Butanoate metabolism; C5-Branched dibasic acid metabolism; Nicotinate and nicotinamide metabolism; Pantothenate and CoA biosynthesis; Porphyrin metabolism; Nitrogen metabolism
